# Vitamin B6 metabolism - Pandoraea commovens
KEGG pathway pcom00750
Organism: Pandoraea commovens (Prokaryotes > Bacteria > Betaproteobacteria > Pandoraea)
The steps and any description are KEGG's general ones. This genome's genes are matched to them by orthology.
Class: Metabolism > Metabolism of cofactors and vitamins

[Pyridoxal phosphate biosynthesis, erythrose-4P => pyridoxal-P (module M00124, partly present)]
1. D-Erythrose 4-phosphate <=> 4-Phospho-D-erythronate. Reaction R01825. No gene is listed for this step.
2. 4-Phospho-D-erythronate <=> 2-Oxo-3-hydroxy-4-phosphobutanoate. Reaction R04210. No gene is listed for this step.
3. 2-Oxo-3-hydroxy-4-phosphobutanoate <=> O-Phospho-4-hydroxy-L-threonine. O-Phospho-4-hydroxy-L-threonine + 2-Oxoglutarate <=> 2-Oxo-3-hydroxy-4-phosphobutanoate + L-Glutamate (R05085, EC 2.6.1.52). Catalysed by phosphoserine aminotransferase: serC (NTU39_07225).
4. O-Phospho-4-hydroxy-L-threonine => 2-Amino-3-oxo-4-phosphonooxybutyrate. O-Phospho-4-hydroxy-L-threonine + NAD+ <=> 2-Amino-3-oxo-4-phosphonooxybutyrate + NADH + H+ (R05681, EC 1.1.1.262). Catalysed by 4-hydroxythreonine-4-phosphate dehydrogenase: pdxA (NTU39_23420).
5. 2-Amino-3-oxo-4-phosphonooxybutyrate => 3-Amino-2-oxopropyl phosphate. 2-Amino-3-oxo-4-phosphonooxybutyrate <=> 3-Amino-2-oxopropyl phosphate + CO2 (R07406, EC 1.1.1.262). Catalysed by 4-hydroxythreonine-4-phosphate dehydrogenase: pdxA.
6. 3-Amino-2-oxopropyl phosphate => Pyridoxine phosphate. 3-Amino-2-oxopropyl phosphate + 1-Deoxy-D-xylulose 5-phosphate <=> Pyridoxine phosphate + Orthophosphate + 2 H2O (R05838, EC 2.6.99.2). Catalysed by pyridoxine 5-phosphate synthase: pdxJ (NTU39_22270).
7. Pyridoxine phosphate => Pyridoxal phosphate. Pyridoxine phosphate + Oxygen <=> Hydrogen peroxide + Pyridoxal phosphate (R00278, EC 1.4.3.5). Catalysed by pyridoxamine 5'-phosphate oxidase: pdxH (NTU39_19500).

[Further reactions]
- O-Phospho-4-hydroxy-L-threonine => 4-Hydroxy-L-threonine. O-Phospho-4-hydroxy-L-threonine + H2O <=> 4-Hydroxy-L-threonine + Orthophosphate (R05086, EC 4.2.3.1). Catalysed by threonine synthase: NTU39_03035, thrC (NTU39_11905).
- Pyridoxal => Pyridoxal phosphate. ATP + Pyridoxal <=> ADP + Pyridoxal phosphate (R00174, EC 2.7.1.35). Catalysed by pyridoxine kinase: pdxY (NTU39_11320).
- Pyridoxine <=> Pyridoxal. Pyridoxine + Oxygen <=> Pyridoxal + Hydrogen peroxide (R01711, EC 1.4.3.5). Catalysed by pyridoxamine 5'-phosphate oxidase: pdxH.
- Pyridoxine => Pyridoxine phosphate. ATP + Pyridoxine <=> ADP + Pyridoxine phosphate (R01909, EC 2.7.1.35). Catalysed by pyridoxine kinase: pdxY.
- Pyridoxamine phosphate => Pyridoxal phosphate. Pyridoxamine phosphate + H2O + Oxygen <=> Pyridoxal phosphate + Ammonia + Hydrogen peroxide (R00277, EC 1.4.3.5). Catalysed by pyridoxamine 5'-phosphate oxidase: pdxH.
- Pyridoxamine <=> Pyridoxal. Pyridoxamine + H2O + Oxygen <=> Pyridoxal + Ammonia + Hydrogen peroxide (R01710, EC 1.4.3.5). Catalysed by pyridoxamine 5'-phosphate oxidase: pdxH.
- Pyridoxamine => Pyridoxamine phosphate. ATP + Pyridoxamine <=> ADP + Pyridoxamine phosphate (R02493, EC 2.7.1.35). Catalysed by pyridoxine kinase: pdxY.
